Organism: Mus musculus (translated from human by orthology)

Regulation collected from pathway and interaction resources:
1. Dll4 (Delta-like protein 4) activates [this gene product] [CellCall, CellChatDB, CellPhoneDB, CellTalkDB, Cui2007, DLRP, EMBRACE, Fantom5, HPMR, HPRD, ICELLNET, KEGG-MEDICUS, NetPath, Ramilowski2015, SPIKE, SignaLink3, UniProt, Wang, connectomeDB2020, iTALK; PMID 1621980212814940, 22353464, 16219802, 12814948, 16921404, 13, 10837027, 18988627, 23331499]
2. Jag1 (Protein jagged-1) activates (majority of sources) or inhibits [this gene product] [ACSN, CellCall, CellChatDB, CellPhoneDB, CellTalkDB, DLRP, EMBRACE, ICELLNET, KEGG-MEDICUS, Ramilowski2015, STRING, UniProt, Wang, connectomeDB2020, iTALK; PMID 22330899, 22363130, 22353464, 24563863, 29910816, 16921404]
3. Adam10 (Disintegrin and metalloproteinase domain-containing protein 10) activates [this gene product] [ACSN, Wang; PMID 19601831, 19704010, 19726682]
4. Adam17 (Disintegrin and metalloproteinase domain-containing protein 17) activates [this gene product] [ACSN, KEGG-MEDICUS, Wang; PMID 19601831, 19704010, 19726682]
5. Dll1 (Delta-like protein 1) activates [this gene product] [CellCall, CellChatDB, CellPhoneDB, CellTalkDB, DLRP, EMBRACE, ICELLNET, KEGG-MEDICUS, UniProt, Wang, connectomeDB2020, iTALK; PMID 22353464, 29910816, 16921404]
6. Dll3 (Delta-like protein 3) activates [this gene product] [CellCall, CellChatDB, CellPhoneDB, CellTalkDB, DLRP, EMBRACE, ICELLNET, KEGG-MEDICUS, LRdb, Wang, connectomeDB2020, iTALK; PMID 22353464, 29910816, 16921404]
7. Jag2 (Protein jagged-2) activates (majority of sources) or inhibits [this gene product] [CellCall, CellChatDB, CellPhoneDB, CellTalkDB, DLRP, EMBRACE, ICELLNET, KEGG-MEDICUS, UniProt, Wang, connectomeDB2020, iTALK; PMID 22353464, 29910816, 16921404]
8. Fbxw7 inhibits [this gene product] [HPRD, NetPath, SIGNOR, SPIKE, Wang; PMID 11585921, 15592418]
9. Ltc4s (Leukotriene C4 synthase) activates [this gene product] [SignaLink3; PMID 11101851, 23331499]
10. Maml1 (Mastermind-like protein 1) activates [this gene product] [CancerCellMap, Cui2007, HINT, HPRD, NetPath, SIGNOR, SPIKE, Wang; PMID 11101851, 11585921]
11. Maml2 activates [this gene product] [Cui2007, HPRD, NetPath, SPIKE, SignaLink3, Wang; PMID 12370315, 23331499]
12. Maml3 activates [this gene product] [CancerCellMap, Cui2007, HPRD, NetPath, SIGNOR, SPIKE, SignaLink3, Wang; PMID 12370315, 23331499]
13. Notch1 (Neurogenic locus notch homolog protein 1) activates [this gene product] [ACSN, Wang; PMID 22330899, 22363130]
14. Dlk1 acts on [this gene product] [CellChatDB, CellPhoneDB, DLRP, ICELLNET, LRdb, connectomeDB2020, iTALK; PMID 22353464]
15. Eloc (Elongin-C) inhibits [this gene product] [Lit-BM-17, SIGNOR; PMID 22001063]
16. H2-D1 (H-2 class I histocompatibility antigen, D-D alpha chain) acts on [this gene product] [CellTalkDB, Fantom5, STRING, iTALK; PMID 32196115]
17. H2-D1 (H-2 class I histocompatibility antigen, alpha chain (Fragment)) acts on [this gene product] [CellTalkDB, Fantom5, STRING, iTALK; PMID 32196115]
18. H2-D1 (H-2 class I histocompatibility antigen, D-K alpha chain) acts on [this gene product] [CellTalkDB, Fantom5, STRING, iTALK; PMID 32196115]
19. H2-D1 (H-2 class I histocompatibility antigen, D-B alpha chain) acts on [this gene product] [CellTalkDB, Fantom5, STRING, iTALK; PMID 32196115]
20. H2-D1 (H-2 class I histocompatibility antigen, D-P alpha chain) acts on [this gene product] [CellTalkDB, Fantom5, STRING, iTALK; PMID 32196115]
21. H2-Q10 (H-2 class I histocompatibility antigen, Q10 alpha chain) acts on [this gene product] [CellTalkDB, Fantom5, STRING, iTALK; PMID 32196115]
22. H2-Q7 (H-2 class I histocompatibility antigen, Q7 alpha chain) acts on [this gene product] [CellTalkDB, Fantom5, STRING, iTALK; PMID 32196115]
23. H2-T5 acts on [this gene product] [CellTalkDB, Fantom5, STRING, iTALK; PMID 32196115]
24. Mdm2 (E3 ubiquitin-protein ligase Mdm2) inhibits [this gene product] [SIGNOR; PMID 21402876]
25. Psen1 (Presenilin-1) activates [this gene product] [CellTalkDB, Cellinker, EMBRACE, Fantom5, HPRD, NetPath, Ramilowski2015, SPIKE, Wang, connectomeDB2020, iTALK; PMID 11518718]
26. Psen2 activates [this gene product] [Cui2007, HPRD, NetPath, SPIKE, Wang; PMID 11518718]
27. Thbs2 (Thrombospondin-2) acts on [this gene product] [CellTalkDB, EMBRACE, Fantom5, STRING, iTALK; PMID 32196115]
28. Signalling regulators without a cited paper, each activates [this gene product]: Aph1a, Furin, Lfng, Ncstn, Psenen, Rfng [Wang]; Kat5, Skp1 [Cui2007, Wang]
29. Signalling regulators without a cited paper, each inhibits [this gene product]: Dvl1, Dvl2, Dvl3, Numb, Numbl [Wang]
30. Signalling regulators without a cited paper, each activates (majority of sources) or inhibits [this gene product]: Mfng [KEGG-MEDICUS, Wang]
31. Jun (Transcription factor Jun) induces transcription of [this gene product] [ExTRI, NTNU.Curated; PMID 17220278, 21679465, 23917222]
32. Etv4 induces transcription of [this gene product] [ExTRI, NTNU.Curated; PMID 21679465]
33. Myc (Myc proto-oncogene protein) induces transcription of [this gene product] [DoRothEA-A, HTRI, HTRIdb, RegNetwork, TRED, DoRothEA confidence A; PMID 12695333]
34. Nr3c1 (Glucocorticoid receptor) induces transcription of [this gene product] [ExTRI, NTNU.Curated; PMID 17220278]
35. Binding partners, no direction known: [this gene product] [HPRD, NetPath; PMID 12814948, 11518718, 11585921, 12370315]; Smad2 [HPRD, InnateDB; PMID 16007227]; Smad3 [HPRD, InnateDB; PMID 16007227]; Smad4 [HPRD, InnateDB; PMID 16007227]

Target: Notch4
Identifier: P31695
Protein name: Neurogenic locus notch homolog protein 4